MapMan bin: Protein translocation > mitochondrion > inner mitochondrion membrane TIM translocation system > component Tim17
Species: Aegilops tauschii
Database: MapMan bin assignment (PLAZA 5.0)
Identifier: 23.2.3.4
Parent bin: Protein translocation > mitochondrion > inner mitochondrion membrane TIM translocation system

Genes assigned to this bin (6):
AET0Gv20030000, AET2Gv20161700, AET2Gv20162100, AET2Gv20364200, AET6Gv20908400, AET6Gv20908500
